Reactions with no subsystem in Frankia sp. (part 1 of 3)
Subsystem of Frankia_sp._Ccl3_SEED_model (yw595/SEED), a genome-scale metabolic model of Frankia sp.. It holds 502 reactions and 300 genes.

- fe3 [extracellular] -> fe3 [cytosol]. FE3t4, encoded by peg.2558.
- O2 + 4 H+ + 4 Fe2+ <-> 2 H2O + 4 fe3 in the cytosol. Fe(II):oxygen oxidoreductase (EC 1.16.3.1), encoded by peg.3493.
- 35.2379 H2O + 40.0531 ATP + 0.0116673 NAD + 0.0116673 NADP + 0.0116673 CoA + 0.0116673 FAD + 0.0116673 Pyridoxal phosphate + 0.0116673 S-Adenosyl-L-methionine + 0.303346 L-Glutamate + 0.0116673 Heme + 0.0116673 Mn2+ + 0.475734 Glycine + 0.0116673 Zn2+ + 0.310965 L-Alanine + 0.0655116 GTP + 0.376206 L-Lysine + 0.172388 L-Aspartate + 0.0116673 Sulfate + 0.224771 L-Arginine + 0.0403616 CTP + 0.303346 L-Glutamine + 0.251915 L-Serine + 0.0116673 TPP + 0.0116673 Cu2+ + 0.13191 L-Methionine + 0.0436068 UTP + 0.0116673 Ca2+ + 0.0633359 L-Tryptophan + 0.20477 L-Phenylalanine + 0.129053 L-Tyrosine + 0.0661932 L-Cysteine + 0.0116673 Tetrahydrofolate + 0.0116673 Cl- + 0.403826 L-Leucine + 0.0058949 dATP + 0.095242 L-Histidine + 0.18715 L-Proline + 0.172388 L-Asparagine + 0.0116673 Co2+ + 0.357634 L-Valine + 0.217152 L-Threonine + 0.0116673 Calomide + 0.0116673 10-Formyltetrahydrofolate + 0.0116673 K+ + 0.0116673 Riboflavin + 0.0138065 dGTP + 0.0116673 Mg_Mg + 0.314298 L-Isoleucine + 0.0116673 5-Methyltetrahydrofolate + 0.0138065 dCTP + 0.0058949 TTP + 0.00185936 Bactoprenyl diphosphate + 0.0116673 Fe2+ + 0.0116673 fe3 + 0.00185936 tcam + 0.0116673 ACP + 0.0116673 Ubiquinone-8 + 0.00185936 Peptidoglycan polymer (n subunits) + 0.00185936 glycerol teichoic acid (n=45), linked, unsubstituted + 0.00185936 glycerol teichoic acid (n=45), linked, D-ala substituted + 0.00185936 glycerol teichoic acid (n=45), linked, glucose substituted + 0.00185936 Stearoyllipoteichoic acid (n=24), linked, unsubstituted + 0.00185936 Isoheptadecanoyllipoteichoic acid (n=24), linked, unsubstituted + 0.00185936 Anteisoheptadecanoyllipoteichoic acid (n=24), linked, unsubstituted + 0.00185936 Stearoyllipoteichoic acid (n=24), linked, glucose substituted + 0.00185936 Isoheptadecanoyllipoteichoic acid (n=24), linked, glucose substituted + 0.00185936 Anteisoheptadecanoyllipoteichoic acid (n=24), linked, glucose substituted + 0.00185936 Stearoyllipoteichoic acid (n=24), linked, N-acetyl-D-glucosamine + 0.00185936 Isoheptadecanoyllipoteichoic acid (n=24), linked, N-acetyl-D-glucosamine + 0.00185936 Anteisoheptadecanoyllipoteichoic acid (n=24), linked, N-acetyl-D-glucosamine + 0.00185936 Stearoyllipoteichoic acid (n=24), linked, D-alanine substituted + 0.00185936 Isoheptadecanoyllipoteichoic acid (n=24), linked, D-alanine substituted + 0.00185936 Anteisoheptadecanoyllipoteichoic acid (n=24), linked, D-alanine substituted + Protein biosynthesis + DNA replication + RNA transcription -> 40 ADP + 39.9883 Phosphate + 0.163419 PPi + 40 H+ + 0.0116673 Dimethylbenzimidazole + 0.0116673 Cobinamide + Biomass + 0.0116673 apo-ACP + 0.00743743 Peptidoglycan polymer (n-1 subunits) in the cytosol. Biomass, encoded by UNIVERSAL.
- H2O + ACP <-> Phosphopantetheine + apo-ACP in the cytosol. [Acyl-carrier-protein] 4'-pantetheine-phosphohydrolase (EC 3.1.4.14), encoded by GAPFILLING.
- Undecaprenyl-diphospho-N-acetylmuramoyl--N-acetylglucosamine-L-ala-D-glu-meso-2-6-diaminopimeloyl-D-ala-D-ala + Peptidoglycan polymer (n-1 subunits) <-> Bactoprenyl diphosphate + Peptidoglycan polymer (n subunits) in the cytosol. Peptidoglycan subunit synthesis, encoded by (peg.4228) or (peg.4477) or (peg.743).
- Prenol-45n teichoic acid + Peptidoglycan polymer (n-1 subunits) <-> Undecaprenylphosphate + glycerol teichoic acid (n=45), linked, unsubstituted in the cytosol. Teichoic acid (unsubstituted) export (EC 3.6.3.40), encoded by INITIALGAPFILLING.
- Undecaprenylphosphate + UDPMurAc(oyl-L-Ala-D-gamma-Glu-L-Lys-D-Ala-D-Ala) <-> UMP + MurAc(oyl-L-Ala-D-gamma-Glu-L-Lys-D-Ala-D-Ala)-diphospho- undecaprenol in the cytosol. UDPMurAc(oyl-L-Ala-D-gamma-Glu-L-Lys-D-Ala-D-Ala):undecaprenyl- (EC 2.7.8.13), encoded by peg.1394.
- ATP + UMP <-> ADP + UDP in the cytosol. ATP:nucleoside-phosphate phosphotransferase (EC 2.7.4.4), encoded by peg.4219.
- UDP-N-acetylglucosamine + Undecaprenylphosphate <-> UMP + Undecaprenyl diphospho N-acetyl-glucosamine in the cytosol. UDP-N-acetylglucosamine:undecaprenylphosphate N-acetylglucosamine -1-phosphate transferase (EC 2.7.8.33), encoded by peg.3673.
- Undecaprenylphosphate + UDP-N-acetylmuramoyl-L-alanyl-D-glutamyl-6-carboxy-L-lysyl-D-alanyl- D-alanine <-> UMP + Undecaprenyl-diphospho-N-acetylmuramoyl-L-alanyl-D-glutamyl-meso-2-6-diaminopimeloyl-D-alanyl-D-alanine in the cytosol. UDPMurAc(oyl-L-Ala-D-gamma-Glu-L-Lys-D-Ala-D-Ala):undecaprenyl- (EC 2.7.8.13), encoded by peg.1394.
- H2O + 30 UDP-glucose + 30 UDP-N-acetyl-D-galactosamine <-> 30 UDP + 30 UMP + tcam in the cytosol. TECA4S, encoded by INITIALGAPFILLING.
- UDP-N-acetylglucosamine + Undecaprenyl-diphospho-N-acetylmuramoyl-L-alanyl-D-glutamyl-meso-2-6-diaminopimeloyl-D-alanyl-D-alanine <-> UDP + Undecaprenyl-diphospho-N-acetylmuramoyl--N-acetylglucosamine-L-ala-D-glu-meso-2-6-diaminopimeloyl-D-ala-D-ala in the cytosol. UDP-N-acetylglucosamine-N-acetylmuramyl-(pentapeptide)pyrophosphoryl-undecaprenol N-acetylglucosamine transferase (EC 2.4.1.227), encoded by peg.1397.
- ATP + NH3 + Undecaprenyl-diphospho-N-acetylmuramoyl--N-acetylglucosamine-L-ala-D-glu-meso-2-6-diaminopimeloyl-D-ala-D-ala -> ADP + Phosphate + H+ + Undecaprenyl-diphospho-N-acetylmuramoyl-(N-acetylglucosamine)-L-alanyl-D-glutaminyl-meso-2,6-diaminopimeloyl-D-alanyl-D-alanine in the cytosol. Undecaprenyl-diphospho-N-acetylmuramoyl-(N-acetylglucosamine)- (EC 6.3.1.2), encoded by (peg.3104) or (peg.3107).
- UDP-N-acetyl-D-mannosamine + Undecaprenyl diphospho N-acetyl-glucosamine <-> UDP + N-Acetyl-beta-D-mannosaminyl-1,4-N-acetyl-D- glucosaminyldiphosphoundecaprenol in the cytosol. UDP-N-acetyl-D-mannosamine:N-acetyl-beta-D- (EC 2.4.1.187), encoded by INITIALGAPFILLING.
- 45 CDPglycerol + N-Acetyl-beta-D-mannosaminyl-1,4-N-acetyl-D- glucosaminyldiphosphoundecaprenol <-> 45 CMP + Prenol-45n teichoic acid in the cytosol. CDP-glycerol:poly(glycerophosphate) glycerophosphotransferase (EC 2.7.8.12), encoded by INITIALGAPFILLING.
- 45 ATP + 45 D-Alanine + Prenol-45n teichoic acid -> 45 PPi + 45 AMP + Prenol-45n teichoic acid-alanine substituted in the cytosol. D-alanine-poly(phosphoribitol) ligase (EC 6.1.1.13), encoded by INITIALGAPFILLING.
- Prenol-45n teichoic acid-alanine substituted + Peptidoglycan polymer (n-1 subunits) <-> Undecaprenylphosphate + glycerol teichoic acid (n=45), linked, D-ala substituted in the cytosol. Teichoic acid (D-alanine substituted) export (EC 3.6.3.40), encoded by INITIALGAPFILLING.
- Prenol-45n teichoic acid-glucose substituted + Peptidoglycan polymer (n-1 subunits) <-> Undecaprenylphosphate + glycerol teichoic acid (n=45), linked, glucose substituted in the cytosol. Teichoic acid (glucose substituted) export (EC 3.6.3.40), encoded by INITIALGAPFILLING.
- 45 UDP-glucose + Prenol-45n teichoic acid <-> 45 UDP + Prenol-45n teichoic acid-glucose substituted in the cytosol. Poly(glycerol-phosphate) alpha-glucosyltransferase (EC 2.4.1.52), encoded by INITIALGAPFILLING.
- UDP-N-acetylglucosamine + MurAc(oyl-L-Ala-D-gamma-Glu-L-Lys-D-Ala-D-Ala)-diphospho- undecaprenol <-> UDP + Undecaprenyl-diphospho-N-acetylmuramoyl-(N-acetylglucosamine)-L-alanyl-gamma-D-glutamyl-L-lysyl-D-alanyl-D-alanine in the cytosol. UDP-N-acetylglucosamine-N-acetylmuramyl-(pentapeptide)pyrophosphoryl-undecaprenol N-acetylglucosamine transferase (EC 2.4.1.227), encoded by peg.1397.
- ATP + NH3 + Undecaprenyl-diphospho-N-acetylmuramoyl-(N-acetylglucosamine)-L-alanyl-gamma-D-glutamyl-L-lysyl-D-alanyl-D-alanine -> ADP + Phosphate + H+ + Undecaprenyl-diphospho-N-acetylmuramoyl-(N-acetylglucosamine)-L-alanyl-D-isoglutaminyl-L-lysyl-D-alanyl-D-alanine in the cytosol. Undecaprenyl-diphospho-N-acetylmuramoyl-(N-acetylglucosamine)- (EC 6.3.1.2), encoded by (peg.3104) or (peg.3107).
- FADH2 + Ubiquinone-8 -> FAD + Ubiquinol-8 in the cytosol. succinate dehyrdogenase, encoded by (peg.3425 and peg.3426) or (peg.667 and peg.668 and peg.669 and peg.670).
- H2O + 2-Acyl-sn-glycero-3-phosphoglycerol octadec-11-enoyl <-> H+ + Glycerophosphoglycerol + octadecenoate in the cytosol. Lysophospholipase L2 (2-acylglycerophosphoglycerol, n-C18:1) (EC 3.1.1.5), encoded by (peg.2186) or (peg.29).
- H2O + 1-Acyl-sn-glycero-3-phosphoglycerol tetradecanoyl <-> H+ + Glycerophosphoglycerol + Myristic acid in the cytosol. Lysophospholipase L1 (2-acylglycerophosphoglycerol, n-C14:0) (periplasm) (EC 3.1.1.5), encoded by (peg.2186) or (peg.29).
- H2O + Glycerophosphoglycerol <-> Glycerol-3-phosphate + Glycerol in the cytosol. Glycerophosphodiester phosphodiesterase (Glycerophosphoglycerol) (EC 3.1.4.46), encoded by (peg.2404) or (peg.3714) or (peg.3730).
- Glycerol-3-phosphate + Tetradecenoyl-ACP -> ACP + 1-tetradec-7-enoyl-sn-glycerol 3-phosphate in the cytosol. glycerol-3-phosphate acyltransferase (C14:1) (EC 2.3.1.15), encoded by peg.3559.
- Isobutyryl-CoA + ACP <-> CoA + isobutyryl-ACP in the cytosol. 2-methylpropionyl-CoA:[acyl-carrier-protein] transferase (EC 2.3.1.0), encoded by (peg.1099 and peg.1100) or (peg.3439).
- H+ + Malonyl-acyl-carrierprotein- + isobutyryl-ACP -> CO2 + ACP + 4-methyl-3-oxo-pentanoyl-ACP in the cytosol. 2-methylpropionyl-ACP:malonyl-[acyl-carrier-protein] C-acyltransferase (decarboxylating) (EC 2.3.1.0), encoded by peg.4101.
- 2-Methylbutyryl-CoA + ACP <-> CoA + 2-methylbutyryl-ACP in the cytosol. 2-methylbutanoyl-CoA:[acyl-carrier-protein] transferase (EC 2.3.1.0), encoded by (peg.1099 and peg.1100) or (peg.3439).
- H+ + Malonyl-acyl-carrierprotein- + 2-methylbutyryl-ACP -> CO2 + ACP + 4-methyl-3-oxo-hexanoyl-ACP in the cytosol. 4-methyl-3-oxo-hexanoyl-ACP:malonyl-[acyl-carrier-protein] C-acyltransferase (decarboxylating) (EC 2.3.1.0), encoded by peg.4101.
- Isovaleryl-CoA + ACP <-> CoA + isovaleryl-ACP in the cytosol. 3-methylbutanoyl-CoA:[acyl-carrier-protein] transferase (EC 2.3.1.0), encoded by (peg.1099 and peg.1100) or (peg.3439).
- H+ + Malonyl-acyl-carrierprotein- + isovaleryl-ACP -> CO2 + ACP + 5-methyl-3-oxo-hexanoyl-ACP in the cytosol. 3-methylbutanoyl-ACP:malonyl-[acyl-carrier-protein] C-acyltransferase (decarboxylating) (EC 2.3.1.0), encoded by peg.4101.
- CoA + 14-methyl-pentadecanoyl-ACP <-> fa6coa + ACP in the cytosol. 14-methyl-pentadecanoyl-ACP:[acyl-carrier-protein] transferase (EC 2.3.1.0), encoded by (peg.1099 and peg.1100) or (peg.3439).
- fa6coa + 1-isohexadecanoyl-sn-glycerol 3-phosphate -> CoA + 1,2-diisohexadecanoyl-sn-glycerol 3-phosphate in the cytosol. isohexadecanoyl-1-acylglycerol-3-phosphate O-acyltransferase (EC 2.3.1.51), encoded by (peg.1235) or (peg.1439) or (peg.2252) or (peg.3050).
- CTP + 1,2-diisohexadecanoyl-sn-glycerol 3-phosphate <-> PPi + CDP-1,2-diisohexadecanoylglycerol in the cytosol. isohexadecanoyl-phosphatidate cytidylyltransferase (EC 2.7.7.41), encoded by peg.3535.
- Glycerol-3-phosphate + CDP-1,2-diisohexadecanoylglycerol <-> CMP + Diisohexadecanoylphosphatidylglycerophosphate in the cytosol. isohexadecanoyl-CDPdiacylglycerol:sn-glycerol-3-phosphate 3-phosphatidyltransferase (EC 2.7.8.5), encoded by (peg.1344) or (peg.1444) or (peg.3496).
- Glycerol-3-phosphate + fa6coa -> CoA + 1-isohexadecanoyl-sn-glycerol 3-phosphate in the cytosol. isohexadecanoyl-glycerol-3-phosphate O-acyltransferase (EC 2.3.1.15), encoded by peg.3559.
- CoA + 12-methyl-tridecanoyl-ACP <-> fa1coa + ACP in the cytosol. 12-methyl-tridecanoyl-ACP:[acyl-carrier-protein] transferase (EC 2.3.1.0), encoded by (peg.1099 and peg.1100) or (peg.3439).
- Glycerol-3-phosphate + fa1coa -> CoA + 1-isotetradecanoyl-sn-glycerol 3-phosphate in the cytosol. isotetradecanoyl-glycerol-3-phosphate O-acyltransferase (EC 2.3.1.15), encoded by peg.3559.
- fa1coa + 1-isotetradecanoyl-sn-glycerol 3-phosphate -> CoA + 1,2-diisotetradecanoyl-sn-glycerol 3-phosphate in the cytosol. isotetradecanoyl-1-acylglycerol-3-phosphate O-acyltransferase (EC 2.3.1.51), encoded by (peg.1235) or (peg.1439) or (peg.2252) or (peg.3050).
- CTP + 1,2-diisotetradecanoyl-sn-glycerol 3-phosphate <-> PPi + CDP-1,2-diisotetradecanoylglycerol in the cytosol. isotetradecanoyl-phosphatidate cytidylyltransferase (EC 2.7.7.41), encoded by peg.3535.
- Glycerol-3-phosphate + CDP-1,2-diisotetradecanoylglycerol <-> CMP + Diisotetradecanoylphosphatidylglycerophosphate in the cytosol. isotetradecanoyl-CDPdiacylglycerol:sn-glycerol-3-phosphate 3-phosphatidyltransferase (EC 2.7.8.5), encoded by (peg.1344) or (peg.1444) or (peg.3496).
- CoA + Myristoyl-ACP <-> Myristoyl-CoA + ACP in the cytosol. tetradecanoyl-ACP:[acyl-carrier-protein] transferase (EC 2.3.1.1), encoded by (peg.1099 and peg.1100) or (peg.3439).
- Glycerol-3-phosphate + Myristoyl-CoA -> CoA + 1-tetradecanoyl-sn-glycerol 3-phosphate in the cytosol. myristoyl-glycerol-3-phosphate O-acyltransferase (EC 2.3.1.15), encoded by peg.3559.
- H2O + 1-tetradecanoyl-sn-glycerol 3-phosphate <-> H+ + Glycerol-3-phosphate + Myristic acid in the cytosol. Lysophospholipase L1 (2-acylglycerophosphotidate, n-C14:0) (periplasm) (EC 3.1.1.5), encoded by (peg.2186) or (peg.29).
- Glycerol-3-phosphate + Dodecanoyl-ACP -> ACP + 1-dodecanoyl-sn-glycerol 3-phosphate in the cytosol. glycerol-3-phosphate acyltransferase (C12:0) (EC 2.3.1.15), encoded by peg.3559.
- CoA + hexadecanoyl-acp <-> Palmitoyl-CoA + ACP in the cytosol. hexadecanoyl-ACP:[acyl-carrier-protein] transferase (EC 2.3.1.2), encoded by (peg.1099 and peg.1100) or (peg.3439).
- Glycerol-3-phosphate + Palmitoyl-CoA -> CoA + 1-hexadecanoyl-sn-glycerol 3-phosphate in the cytosol. palmitoyl-glycerol-3-phosphate O-acyltransferase (EC 2.3.1.15), encoded by peg.3559.
- H2O + 1-hexadecanoyl-sn-glycerol 3-phosphate <-> H+ + Glycerol-3-phosphate + Palmitate in the cytosol. Lysophospholipase L1 (2-acylglycerophosphotidate, n-C16:0) (periplasm) (EC 3.1.1.5), encoded by (peg.2186) or (peg.29).
- Glycerol-3-phosphate + CDP-1,2-dihexadec-9-enoylglycerol <-> CMP + Phosphatidylglycerophosphate dihexadec-9-enoyl in the cytosol. Phosphatidylglycerol synthase (n-C16:1) (EC 2.7.8.5), encoded by (peg.1344) or (peg.1444) or (peg.3496).
- H2O + 1-hexadec-9-enoyl-sn-glycerol 3-phosphate <-> H+ + Glycerol-3-phosphate + hexadecenoate in the cytosol. Lysophospholipase L1 (2-acylglycerophosphotidate, n-C16:1) (periplasm) (EC 3.1.1.5), encoded by (peg.2186) or (peg.29).
- Glycerol-3-phosphate + fa4coa -> CoA + 1-anteisopentadecanoyl-sn-glycerol 3-phosphate in the cytosol. anteisopentadecanoyl-glycerol-3-phosphate O-acyltransferase (EC 2.3.1.15), encoded by peg.3559.
- fa4coa + 1-anteisopentadecanoyl-sn-glycerol 3-phosphate -> CoA + 1,2-dianteisopentadecanoyl-sn-glycerol 3-phosphate in the cytosol. anteisopentadecanoyl-1-acylglycerol-3-phosphate O-acyltransferase (EC 2.3.1.51), encoded by (peg.1235) or (peg.1439) or (peg.2252) or (peg.3050).
- CTP + 1,2-dianteisopentadecanoyl-sn-glycerol 3-phosphate <-> PPi + CDP-1,2-dianteisopentadecanoylglycerol in the cytosol. anteisopentadecanoyl-phosphatidate cytidylyltransferase (EC 2.7.7.41), encoded by peg.3535.
- Glycerol-3-phosphate + CDP-1,2-dianteisopentadecanoylglycerol <-> CMP + Dianteisopentadecanoylphosphatidylglycerophosphate in the cytosol. anteisopentadecanoyl-CDPdiacylglycerol:sn-glycerol-3-phosphate 3-phosphatidyltransferase (EC 2.7.8.5), encoded by (peg.1344) or (peg.1444) or (peg.3496).
- H2O + 2-octadec-11-enoyl-sn-glycerol 3-phosphate <-> H+ + Glycerol-3-phosphate + octadecenoate in the cytosol. Lysophospholipase L2 (2-acylglycerophosphotidate, n-C18:1) (EC 3.1.1.5), encoded by (peg.2186) or (peg.29).
- H2O + 2-tetradec-7-enoyl-sn-glycerol 3-phosphate <-> H+ + Glycerol-3-phosphate + tetradecenoate in the cytosol. Lysophospholipase L2 (2-acylglycerophosphotidate, n-C14:1) (EC 3.1.1.5), encoded by (peg.2186) or (peg.29).
- Glycerol-3-phosphate + CDP-1,2-dioctadecanoylglycerol <-> CMP + Phosphatidylglycerophosphate dioctadecanoyl in the cytosol. Phosphatidylglycerol synthase (n-C18:0) (EC 2.7.8.5), encoded by (peg.1344) or (peg.1444) or (peg.3496).
- Glycerol-3-phosphate + Octadecanoyl-ACP -> ACP + 1-octadecanoyl-sn-glycerol 3-phosphate in the cytosol. glycerol-3-phosphate acyltransferase (C18:0) (EC 2.3.1.15), encoded by peg.3559.
- CoA + 13-methyl-tetra-decanoyl-ACP <-> fa3coa + ACP in the cytosol. 13-methyl-tetra-decanoyl-ACP:[acyl-carrier-protein] transferase (EC 2.3.1.0), encoded by (peg.1099 and peg.1100) or (peg.3439).
- fa3coa + 1-isopentadecanoyl-sn-glycerol 3-phosphate -> CoA + 1,2-diisopentadecanoyl-sn-glycerol 3-phosphate in the cytosol. isopentadecanoyl-1-acylglycerol-3-phosphate O-acyltransferase (EC 2.3.1.51), encoded by (peg.1235) or (peg.1439) or (peg.2252) or (peg.3050).
- CTP + 1,2-diisopentadecanoyl-sn-glycerol 3-phosphate <-> PPi + CDP-1,2-diisopentadecanoylglycerol in the cytosol. isopentadecanoyl-phosphatidate cytidylyltransferase (EC 2.7.7.41), encoded by peg.3535.
- Glycerol-3-phosphate + CDP-1,2-diisopentadecanoylglycerol <-> CMP + Diisopentadecanoylphosphatidylglycerophosphate in the cytosol. isopentadecanoyl-CDPdiacylglycerol:sn-glycerol-3-phosphate 3-phosphatidyltransferase (EC 2.7.8.5), encoded by (peg.1344) or (peg.1444) or (peg.3496).
- Glycerol-3-phosphate + fa3coa -> CoA + 1-isopentadecanoyl-sn-glycerol 3-phosphate in the cytosol. isopentadecanoyl-glycerol-3-phosphate O-acyltransferase (EC 2.3.1.15), encoded by peg.3559.
- CoA + 14-methyl-hexa-decanoyl-ACP <-> fa12coa + ACP in the cytosol. 14-methyl-hexa-decanoyl-ACP:[acyl-carrier-protein] transferase (EC 2.3.1.0), encoded by (peg.1099 and peg.1100) or (peg.3439).
- fa12coa + 1-anteisoheptadecanoyl-sn-glycerol 3-phosphate -> CoA + 1,2-dianteisoheptadecanoyl-sn-glycerol 3-phosphate in the cytosol. anteisoheptadecanoyl-1-acylglycerol-3-phosphate O-acyltransferase (EC 2.3.1.51), encoded by (peg.1235) or (peg.1439) or (peg.2252) or (peg.3050).
- CTP + 1,2-dianteisoheptadecanoyl-sn-glycerol 3-phosphate <-> PPi + CDP-1,2-dianteisoheptadecanoylglycerol in the cytosol. anteisoheptadecanoyl-phosphatidate cytidylyltransferase (EC 2.7.7.41), encoded by peg.3535.
- Glycerol-3-phosphate + CDP-1,2-dianteisoheptadecanoylglycerol <-> CMP + Dianteisoheptadecanoylphosphatidylglycerophosphate in the cytosol. anteisoheptadecanoyl-CDPdiacylglycerol:sn-glycerol-3-phosphate 3-phosphatidyltransferase (EC 2.7.8.5), encoded by (peg.1344) or (peg.1444) or (peg.3496).
- ATP + 1,2-Dianteisoheptadecanoyl-sn-glycerol <-> ADP + 1,2-dianteisoheptadecanoyl-sn-glycerol 3-phosphate in the cytosol. anteisoheptadecanoyl-Diacylglycerol kinase (EC 2.7.1.107), encoded by GAPFILLING.
- Glycerol-3-phosphate + fa12coa -> CoA + 1-anteisoheptadecanoyl-sn-glycerol 3-phosphate in the cytosol. anteisoheptadecanoyl-glycerol-3-phosphate O-acyltransferase (EC 2.3.1.15), encoded by peg.3559.
- CoA + 12-methyl-tetra-decanoyl-ACP <-> fa4coa + ACP in the cytosol. 12-methyl-tetra-decanoyl-ACP:[acyl-carrier-protein] transferase (EC 2.3.1.0), encoded by (peg.1099 and peg.1100) or (peg.3439).
- CoA + 15-methyl-hexa-decanoyl-ACP <-> fa11coa + ACP in the cytosol. 15-methyl-hexa-decanoyl-ACP:[acyl-carrier-protein] transferase (EC 2.3.1.0), encoded by (peg.1099 and peg.1100) or (peg.3439).
- fa11coa + 1-isoheptadecanoyl-sn-glycerol 3-phosphate -> CoA + 1,2-diisoheptadecanoyl-sn-glycerol 3-phosphate in the cytosol. isoheptadecanoyl-1-acylglycerol-3-phosphate O-acyltransferase (EC 2.3.1.51), encoded by (peg.1235) or (peg.1439) or (peg.2252) or (peg.3050).
- CTP + 1,2-diisoheptadecanoyl-sn-glycerol 3-phosphate <-> PPi + CDP-1,2-diisoheptadecanoylglycerol in the cytosol. isoheptadecanoyl-phosphatidate cytidylyltransferase (EC 2.7.7.41), encoded by peg.3535.
- Glycerol-3-phosphate + CDP-1,2-diisoheptadecanoylglycerol <-> CMP + Diisoheptadecanoylphosphatidylglycerophosphate in the cytosol. isoheptadecanoyl-CDPdiacylglycerol:sn-glycerol-3-phosphate 3-phosphatidyltransferase (EC 2.7.8.5), encoded by (peg.1344) or (peg.1444) or (peg.3496).
- H2O + 1,2-diisoheptadecanoyl-sn-glycerol 3-phosphate -> Phosphate + H+ + 1,2-Diisoheptadecanoyl-sn-glycerol in the cytosol. isoheptadecanoyl-phosphatidic acid phosphatase (EC 3.1.3.4), encoded by GAPFILLING.
- UDP-glucose + 1,2-Diisoheptadecanoyl-sn-glycerol <-> UDP + Monoglucosyl-1,2 diisoheptadecanoylglycerol in the cytosol. isoheptadecanoyl-UDP-glucosyltransferase (monoglucosyl), encoded by INITIALGAPFILLING.
- UDP-glucose + Monoglucosyl-1,2 diisoheptadecanoylglycerol <-> UDP + Diglucosyl-1,2 diisoheptadecanoylglycerol in the cytosol. isoheptadecanoyl-UDP-glucosyltransferase (diglucosyl), encoded by INITIALGAPFILLING.
- 24 CDPglycerol + Diglucosyl-1,2 diisoheptadecanoylglycerol <-> 24 CMP + Isoheptadecanoyllipoteichoic acid (n=24), linked, unsubstituted in the cytosol. isoheptadecanoyl-lipoteichoic acid synthesis (n=24), linked, unsubstituted (EC 2.7.8.12), encoded by INITIALGAPFILLING.
- 24 UDP-N-acetylglucosamine + Isoheptadecanoyllipoteichoic acid (n=24), linked, unsubstituted <-> 24 UDP + Isoheptadecanoyllipoteichoic acid (n=24), linked, N-acetyl-D-glucosamine in the cytosol. isoheptadecanoyl-lipoteichoic acid synthesis (n=24), linked, N-acetylglucosamine substituted (EC 2.7.8.-), encoded by peg.3673.
- 24 UDP-glucose + Isoheptadecanoyllipoteichoic acid (n=24), linked, unsubstituted <-> 24 UDP + Isoheptadecanoyllipoteichoic acid (n=24), linked, glucose substituted in the cytosol. isoheptadecanoyl-lipoteichoic acid synthesis (n=24), linked, glucose substituted (EC 2.4.1.52), encoded by INITIALGAPFILLING.
- 24 ATP + 24 D-Alanine + Isoheptadecanoyllipoteichoic acid (n=24), linked, unsubstituted -> 24 PPi + 24 AMP + Isoheptadecanoyllipoteichoic acid (n=24), linked, D-alanine substituted in the cytosol. isoheptadecanoyl-lipoteichoic acid synthesis (n=24), unlinked, D-alanine substituted, encoded by INITIALGAPFILLING.
- Glycerol-3-phosphate + fa11coa -> CoA + 1-isoheptadecanoyl-sn-glycerol 3-phosphate in the cytosol. isoheptadecanoyl-glycerol-3-phosphate O-acyltransferase (EC 2.3.1.15), encoded by peg.3559.
- CoA + Octodecanoyl-ACP <-> strcoa + ACP in the cytosol. stearyl-ACP:[acyl-carrier-protein] transferase (EC 2.3.1.3), encoded by (peg.1099 and peg.1100) or (peg.3439).
- strcoa + 1-octadecanoyl-sn-glycerol 3-phosphate -> CoA + 1,2-dioctadecanoyl-sn-glycerol 3-phosphate in the cytosol. stearoyl-1-acylglycerol-3-phosphate O-acyltransferase (EC 2.3.1.51), encoded by (peg.1235) or (peg.1439) or (peg.2252) or (peg.3050).
- CTP + 1,2-dioctadecanoyl-sn-glycerol 3-phosphate <-> PPi + CDP-1,2-dioctadecanoylglycerol in the cytosol. CDP-diacylglycerol synthetase (n-C18:0) (EC 2.7.7.41), encoded by peg.3535.
- H2O + 1,2-dioctadecanoyl-sn-glycerol 3-phosphate -> Phosphate + H+ + 1,2-Diacyl-sn-glycerol dioctadecanoyl in the cytosol. Phosphatidate phosphatase (n-C18:0) (EC 3.1.3.4), encoded by GAPFILLING.
- UDP-glucose + 1,2-Diacyl-sn-glycerol dioctadecanoyl <-> UDP + Monoglucosyl-1,2 distearoylglycerol in the cytosol. stearoyl-UDP-glucosyltransferase (monoglucosyl), encoded by INITIALGAPFILLING.
- UDP-glucose + Monoglucosyl-1,2 distearoylglycerol <-> UDP + Diglucosyl-1,2 distearoylglycerol in the cytosol. stearoyl-UDP-glucosyltransferase (diglucosyl), encoded by INITIALGAPFILLING.
- 24 CDPglycerol + Diglucosyl-1,2 distearoylglycerol <-> 24 CMP + Stearoyllipoteichoic acid (n=24), linked, unsubstituted in the cytosol. stearoyl-lipoteichoic acid synthesis (n=24), linked, unsubstituted (EC 2.7.8.12), encoded by INITIALGAPFILLING.
- 24 UDP-N-acetylglucosamine + Stearoyllipoteichoic acid (n=24), linked, unsubstituted <-> 24 UDP + Stearoyllipoteichoic acid (n=24), linked, N-acetyl-D-glucosamine in the cytosol. stearoyl-lipoteichoic acid synthesis (n=24), linked, N-acetylglucosamine substituted (EC 2.7.8.-), encoded by peg.3673.
- 24 UDP-glucose + Stearoyllipoteichoic acid (n=24), linked, unsubstituted <-> 24 UDP + Stearoyllipoteichoic acid (n=24), linked, glucose substituted in the cytosol. stearoyl-lipoteichoic acid synthesis (n=24), linked, glucose substituted (EC 2.4.1.52), encoded by INITIALGAPFILLING.
- 24 ATP + 24 D-Alanine + Stearoyllipoteichoic acid (n=24), linked, unsubstituted -> 24 PPi + 24 AMP + Stearoyllipoteichoic acid (n=24), linked, D-alanine substituted in the cytosol. stearoyl-lipoteichoic acid synthesis (n=24), unlinked, D-alanine substituted, encoded by INITIALGAPFILLING.
- Glycerol-3-phosphate + strcoa -> CoA + 1-octadecanoyl-sn-glycerol 3-phosphate in the cytosol. stearoyl-glycerol-3-phosphate O-acyltransferase (EC 2.3.1.15), encoded by peg.3559.
- Octadecanoyl-ACP + 1-octadecanoyl-sn-glycerol 3-phosphate -> ACP + 1,2-dioctadecanoyl-sn-glycerol 3-phosphate in the cytosol. 1-octadecanoyl-sn-glycerol 3-phosphate O-acyltransferase (n-C18:0) (EC 2.3.1.51), encoded by (peg.1235) or (peg.1439) or (peg.2252) or (peg.3050).
- H2O + 1-octadecanoyl-sn-glycerol 3-phosphate <-> H+ + Glycerol-3-phosphate + ocdca in the cytosol. Lysophospholipase L1 (2-acylglycerophosphotidate, n-C18:0) (periplasm) (EC 3.1.1.5), encoded by (peg.2186) or (peg.29).
- Glycerol-3-phosphate + Myristoyl-ACP -> ACP + 1-tetradecanoyl-sn-glycerol 3-phosphate in the cytosol. glycerol-3-phosphate acyltransferase (C14:0) (EC 2.3.1.15), encoded by peg.3559.
- Myristoyl-ACP + 1-tetradecanoyl-sn-glycerol 3-phosphate -> ACP + 1,2-ditetradecanoyl-sn-glycerol 3-phosphate in the cytosol. 1-tetradecanoyl-sn-glycerol 3-phosphate O-acyltransferase (n-C14:0) (EC 2.3.1.51), encoded by (peg.1235) or (peg.1439) or (peg.2252) or (peg.3050).
- CTP + 1,2-ditetradecanoyl-sn-glycerol 3-phosphate <-> PPi + CDP-1,2-ditetradecanoylglycerol in the cytosol. CDP-diacylglycerol synthetase (n-C14:0) (EC 2.7.7.41), encoded by peg.3535.
- Glycerol-3-phosphate + CDP-1,2-ditetradecanoylglycerol <-> CMP + Phosphatidylglycerophosphate ditetradecanoyl in the cytosol. Phosphatidylglycerol synthase (n-C14:0) (EC 2.7.8.5), encoded by (peg.1344) or (peg.1444) or (peg.3496).
- Myristoyl-CoA + 1-tetradecanoyl-sn-glycerol 3-phosphate -> CoA + 1,2-ditetradecanoyl-sn-glycerol 3-phosphate in the cytosol. myristoyl-1-acylglycerol-3-phosphate O-acyltransferase (EC 2.3.1.51), encoded by (peg.1235) or (peg.1439) or (peg.2252) or (peg.3050).
- H2O + 2-tetradecanoyl-sn-glycerol 3-phosphate <-> H+ + Glycerol-3-phosphate + Myristic acid in the cytosol. Lysophospholipase L2 (2-acylglycerophosphotidate, n-C14:0) (EC 3.1.1.5), encoded by (peg.2186) or (peg.29).
- Glycerol-3-phosphate + CDP-1,2-dioctadec-11-enoylglycerol <-> CMP + Phosphatidylglycerophosphate dioctadec-11-enoyl in the cytosol. Phosphatidylglycerol synthase (n-C18:1) (EC 2.7.8.5), encoded by (peg.1344) or (peg.1444) or (peg.3496).
- H2O + 2-dodecanoyl-sn-glycerol 3-phosphate <-> H+ + Glycerol-3-phosphate + ddca in the cytosol. Lysophospholipase L2 (2-acylglycerophosphotidate, n-C12:0) (EC 3.1.1.5), encoded by (peg.2186) or (peg.29).
- Glycerol-3-phosphate + CDP-1,2-didodecanoylglycerol <-> CMP + Phosphatidylglycerophosphate didodecanoyl in the cytosol. Phosphatidylglycerol synthase (n-C12:0) (EC 2.7.8.5), encoded by (peg.1344) or (peg.1444) or (peg.3496).
- H2O + 1-tetradec-7-enoyl-sn-glycerol 3-phosphate <-> H+ + Glycerol-3-phosphate + tetradecenoate in the cytosol. Lysophospholipase L1 (2-acylglycerophosphotidate, n-C14:1) (periplasm) (EC 3.1.1.5), encoded by (peg.2186) or (peg.29).
- Glycerol-3-phosphate + Hexadecenoyl-ACP -> ACP + 1-hexadec-9-enoyl-sn-glycerol 3-phosphate in the cytosol. glycerol-3-phosphate acyltransferase (C16:1) (EC 2.3.1.15), encoded by peg.3559.
- Hexadecenoyl-ACP + 1-hexadec-9-enoyl-sn-glycerol 3-phosphate -> ACP + 1,2-dihexadec-9-enoyl-sn-glycerol 3-phosphate in the cytosol. 1-hexadec-7-enoyl-sn-glycerol 3-phosphate O-acyltransferase (n-C16:1) (EC 2.3.1.51), encoded by (peg.1235) or (peg.1439) or (peg.2252) or (peg.3050).
- CTP + 1,2-dihexadec-9-enoyl-sn-glycerol 3-phosphate <-> PPi + CDP-1,2-dihexadec-9-enoylglycerol in the cytosol. CDP-diacylglycerol synthetase (n-C16:1) (EC 2.7.7.41), encoded by peg.3535.
- H2O + 2-hexadec-9-enoyl-sn-glycerol 3-phosphate <-> H+ + Glycerol-3-phosphate + hexadecenoate in the cytosol. Lysophospholipase L2 (2-acylglycerophosphotidate, n-C16:1) (EC 3.1.1.5), encoded by (peg.2186) or (peg.29).
- H2O + 1-dodecanoyl-sn-glycerol 3-phosphate <-> H+ + Glycerol-3-phosphate + ddca in the cytosol. Lysophospholipase L1 (2-acylglycerophosphotidate, n-C12:0) (periplasm) (EC 3.1.1.5), encoded by (peg.2186) or (peg.29).
- H2O + 1-octadec-11-enoyl-sn-glycerol 3-phosphate <-> H+ + Glycerol-3-phosphate + octadecenoate in the cytosol. Lysophospholipase L1 (2-acylglycerophosphotidate, n-C18:1) (periplasm) (EC 3.1.1.5), encoded by (peg.2186) or (peg.29).
- Glycerol-3-phosphate + CDP-1,2-ditetradec-7-enoylglycerol <-> CMP + Phosphatidylglycerophosphate ditetradec-7-enoyl in the cytosol. Phosphatidylglycerol synthase (n-C14:1) (EC 2.7.8.5), encoded by (peg.1344) or (peg.1444) or (peg.3496).
- Glycerol-3-phosphate + Octadecenoyl-ACP -> ACP + 1-octadec-11-enoyl-sn-glycerol 3-phosphate in the cytosol. glycerol-3-phosphate acyltransferase (C18:1) (EC 2.3.1.15), encoded by peg.3559.
- Octadecenoyl-ACP + 1-octadec-11-enoyl-sn-glycerol 3-phosphate -> ACP + 1,2-dioctadec-11-enoyl-sn-glycerol 3-phosphate in the cytosol. 1-octadec-7-enoyl-sn-glycerol 3-phosphate O-acyltransferase (n-C18:1) (EC 2.3.1.51), encoded by (peg.1235) or (peg.1439) or (peg.2252) or (peg.3050).
- CTP + 1,2-dioctadec-11-enoyl-sn-glycerol 3-phosphate <-> PPi + CDP-1,2-dioctadec-11-enoylglycerol in the cytosol. CDP-diacylglycerol synthetase (n-C18:1) (EC 2.7.7.41), encoded by peg.3535.
- H2O + 2-octadecanoyl-sn-glycerol 3-phosphate <-> H+ + Glycerol-3-phosphate + ocdca in the cytosol. Lysophospholipase L2 (2-acylglycerophosphotidate, n-C18:0) (EC 3.1.1.5), encoded by (peg.2186) or (peg.29).
- Glycerol-3-phosphate + Palmitoyl-ACP -> ACP + 1-hexadecanoyl-sn-glycerol 3-phosphate in the cytosol. glycerol-3-phosphate acyltransferase (C16:0) (EC 2.3.1.15), encoded by peg.3559.
- Palmitoyl-CoA + 1-hexadecanoyl-sn-glycerol 3-phosphate -> CoA + 1,2-dihexadecanoyl-sn-glycerol 3-phosphate in the cytosol. palmitoyl-1-acylglycerol-3-phosphate O-acyltransferase (EC 2.3.1.51), encoded by (peg.1235) or (peg.1439) or (peg.2252) or (peg.3050).
- CTP + 1,2-dihexadecanoyl-sn-glycerol 3-phosphate <-> PPi + CDP-1,2-dihexadecanoylglycerol in the cytosol. CDP-diacylglycerol synthetase (n-C16:0) (EC 2.7.7.41), encoded by peg.3535.
- Glycerol-3-phosphate + CDP-1,2-dihexadecanoylglycerol <-> CMP + Phosphatidylglycerophosphate dihexadecanoyl in the cytosol. Phosphatidylglycerol synthase (n-C16:0) (EC 2.7.8.5), encoded by (peg.1344) or (peg.1444) or (peg.3496).
- Palmitoyl-ACP + 1-hexadecanoyl-sn-glycerol 3-phosphate -> ACP + 1,2-dihexadecanoyl-sn-glycerol 3-phosphate in the cytosol. 1-hexadecanoyl-sn-glycerol 3-phosphate O-acyltransferase (n-C16:0) (EC 2.3.1.51), encoded by (peg.1235) or (peg.1439) or (peg.2252) or (peg.3050).
- H2O + 2-hexadecanoyl-sn-glycerol 3-phosphate <-> H+ + Glycerol-3-phosphate + Palmitate in the cytosol. Lysophospholipase L2 (2-acylglycerophosphotidate, n-C16:0) (EC 3.1.1.5), encoded by (peg.2186) or (peg.29).
- CTP + Glycerol-3-phosphate <-> PPi + CDPglycerol in the cytosol. CTP:sn-glycerol-3-phosphate cytidylyltransferase (EC 2.7.7.39), encoded by GAPFILLING.
- 24 CDPglycerol + Diglucosyl-1,2 dianteisoheptadecanoylglycerol <-> 24 CMP + Anteisoheptadecanoyllipoteichoic acid (n=24), linked, unsubstituted in the cytosol. anteisoheptadecanoyl-lipoteichoic acid synthesis (n=24), linked, unsubstituted (EC 2.7.8.12), encoded by INITIALGAPFILLING.
- 24 UDP-N-acetylglucosamine + Anteisoheptadecanoyllipoteichoic acid (n=24), linked, unsubstituted <-> 24 UDP + Anteisoheptadecanoyllipoteichoic acid (n=24), linked, N-acetyl-D-glucosamine in the cytosol. anteisoheptadecanoyl-lipoteichoic acid synthesis (n=24), linked, N-acetylglucosamine substituted (EC 2.7.8.-), encoded by peg.3673.
- 24 UDP-glucose + Anteisoheptadecanoyllipoteichoic acid (n=24), linked, unsubstituted <-> 24 UDP + Anteisoheptadecanoyllipoteichoic acid (n=24), linked, glucose substituted in the cytosol. anteisoheptadecanoyl-lipoteichoic acid synthesis (n=24), linked, glucose substituted (EC 2.4.1.52), encoded by INITIALGAPFILLING.
- 24 ATP + 24 D-Alanine + Anteisoheptadecanoyllipoteichoic acid (n=24), linked, unsubstituted -> 24 PPi + 24 AMP + Anteisoheptadecanoyllipoteichoic acid (n=24), linked, D-alanine substituted in the cytosol. anteisoheptadecanoyl-lipoteichoic acid synthesis (n=24), unlinked, D-alanine substituted, encoded by INITIALGAPFILLING.
- H2O + 1-Acyl-sn-glycero-3-phosphoethanolamine hexadecanoyl <-> H+ + Palmitate + Glycerophosphoethanolamine in the cytosol. Lysophospholipase L1 (2-acylglycerophosphoethanolamine, n-C16:0) (periplasm) (EC 3.1.1.5), encoded by (peg.2186) or (peg.29).
- H2O + 2-Acyl-sn-glycero-3-phosphoethanolamine (n-C16:0) <-> H+ + Palmitate + Glycerophosphoethanolamine in the cytosol. Lysophospholipase L2 (2-acylglycerophosphoethanolamine, n-C16:0) (EC 3.1.1.5), encoded by (peg.2186) or (peg.29).
- H2O + 1-Acyl-sn-glycero-3-phosphoglycerol hexadecanoyl <-> H+ + Palmitate + Glycerophosphoglycerol in the cytosol. Lysophospholipase L1 (2-acylglycerophosphoglycerol, n-C16:0) (periplasm) (EC 3.1.1.5), encoded by (peg.2186) or (peg.29).
- H2O + 2-Acyl-sn-glycero-3-phosphoglycerol hexadecanoyl <-> H+ + Palmitate + Glycerophosphoglycerol in the cytosol. Lysophospholipase L2 (2-acylglycerophosphoglycerol, n-C16:0) (EC 3.1.1.5), encoded by (peg.2186) or (peg.29).
- H2O + 1-Acyl-sn-glycero-3-phosphoglycerol dodecanoyl <-> H+ + ddca + Glycerophosphoglycerol in the cytosol. Lysophospholipase L1 (2-acylglycerophosphoglycerol, n-C12:0) (periplasm) (EC 3.1.1.5), encoded by (peg.2186) or (peg.29).
- H2O + 2-Acyl-sn-glycero-3-phosphoethanolamine dodecanoyl <-> H+ + Glycerophosphoethanolamine + ddca in the cytosol. Lysophospholipase L2 (2-acylglycerophosphoethanolamine, n-C12:0) (EC 3.1.1.5), encoded by (peg.2186) or (peg.29).
- H2O + 2-Acyl-sn-glycero-3-phosphoethanolamine hexadec-9-enoyl <-> H+ + Glycerophosphoethanolamine + hexadecenoate in the cytosol. Lysophospholipase L2 (2-acylglycerophosphoethanolamine, n-C16:1) (EC 3.1.1.5), encoded by (peg.2186) or (peg.29).
- H2O + 1-Acyl-sn-glycero-3-phosphoethanolamine hexadec-9-enoyl <-> H+ + Glycerophosphoethanolamine + hexadecenoate in the cytosol. Lysophospholipase L1 (2-acylglycerophosphoethanolamine, n-C16:1) (periplasm) (EC 3.1.1.5), encoded by (peg.2186) or (peg.29).
- H2O + L-2-Lysophosphatidylethanolamine <-> H+ + Glycerophosphoethanolamine + octadecenoate in the cytosol. Lysophospholipase L1 (2-acylglycerophosphoethanolamine, n-C18:1) (periplasm) (EC 3.1.1.5), encoded by (peg.2186) or (peg.29).
- H2O + 2-Acyl-sn-glycero-3-phosphoethanolamine octadec-11-enoyl <-> H+ + Glycerophosphoethanolamine + octadecenoate in the cytosol. Lysophospholipase L2 (2-acylglycerophosphoethanolamine, n-C18:1) (EC 3.1.1.5), encoded by (peg.2186) or (peg.29).
- H2O + 1-Acyl-sn-glycero-3-phosphoethanolamine tetradecanoyl <-> H+ + Glycerophosphoethanolamine + Myristic acid in the cytosol. Lysophospholipase L1 (2-acylglycerophosphoethanolamine, n-C14:0) (periplasm) (EC 3.1.1.5), encoded by (peg.2186) or (peg.29).
- H2O + 2-Acyl-sn-glycero-3-phosphoethanolamine tetradecanoyl <-> H+ + Glycerophosphoethanolamine + Myristic acid in the cytosol. Lysophospholipase L2 (2-acylglycerophosphoethanolamine, n-C14:0) (EC 3.1.1.5), encoded by (peg.2186) or (peg.29).
- H2O + 2-Acyl-sn-glycero-3-phosphoethanolamine (n-C18:0) <-> H+ + Glycerophosphoethanolamine + ocdca in the cytosol. Lysophospholipase L2 (2-acylglycerophosphoethanolamine, n-C18:0) (EC 3.1.1.5), encoded by (peg.2186) or (peg.29).
- H2O + 1-Acyl-sn-glycero-3-phosphoethanolamine tetradec-7-enoyl <-> H+ + Glycerophosphoethanolamine + tetradecenoate in the cytosol. Lysophospholipase L1 (2-acylglycerophosphoethanolamine, n-C14:1) (periplasm) (EC 3.1.1.5), encoded by (peg.2186) or (peg.29).
- H2O + 1-Acyl-sn-glycero-3-phosphoethanolamine dodecanoyl <-> H+ + Glycerophosphoethanolamine + ddca in the cytosol. Lysophospholipase L1 (2-acylglycerophosphoethanolamine, n-C12:0) (periplasm) (EC 3.1.1.5), encoded by (peg.2186) or (peg.29).
- H2O + 2-Acyl-sn-glycero-3-phosphoethanolamine tetradec-7-enoyl <-> H+ + Glycerophosphoethanolamine + tetradecenoate in the cytosol. Lysophospholipase L2 (2-acylglycerophosphoethanolamine, n-C14:1) (EC 3.1.1.5), encoded by (peg.2186) or (peg.29).